# Colgalt2
Organism: Mus musculus (translated from human by orthology)
Evidence: text mining, prediction, high-throughput screens or automatic expansion of pathway diagrams; not curated as such by hand
Identifier: Q6NVG7
Protein name: Procollagen galactosyltransferase 2

Text-mined or predicted regulation:
Transcription factors without a cited paper, each regulates transcription of Colgalt2: Adnp, Atf1, Atf7, Bmal1, Cebpg, Creb3, Crem, E2f5, Fosl1, Gata6, Gm28047, Hmbox1, Hoxa9, Ikzf1, Irf4, Jun, Lyl1, Mef2a, Mef2c, Meis1, Nr2f2, Pbx2, Pknox1, Sox10, Sox6, Spib, Stat5a, Tcf7, Usf1, Zeb2 [ReMap, DoRothEA confidence D]; Cebpa, Egr1, Ets1, Fos, Foxa1, Gata3, Prdm14, Stat1, Tal1, Znf263 [PAZAR, DoRothEA confidence D]; Meis2 [ARACNe-GTEx, ReMap, DoRothEA confidence C]; Mitf, Spi1 [PAZAR, ReMap, DoRothEA confidence B]